Organism: Arabis nemorensis. Proteins placed by automatic annotation (unreviewed entries).

Sub-pathway: betaine aldehyde from choline (monooxygenase route)
Step 1 of 1: choline monooxygenase (EC 1.14.15.7). Genes: ANE_LOCUS21539 (A0A565CBP4)
  choline + 2 reduced [2Fe-2S]-[ferredoxin] + O2 + 2 H(+) = betaine aldehyde hydrate + 2 oxidized [2Fe-2S]-[ferredoxin] + H2O [RHEA:17769]

Pathway: betaine biosynthesis via choline pathway (amine and polyamine biosynthesis) in Arabis nemorensis.
